L-phenylalanine degradation in Paraburkholderia acidiphila

Class: Amino-acid degradation. Proteins placed by automatic annotation (unreviewed entries).

Sub-pathway: acetoacetate and fumarate from L-phenylalanine
Step 1 of 6: phenylalanine 4-monooxygenase (EC 1.14.16.1). Genes: FAZ97_14220 (A0A7Z2J9R6)
  (6R)-L-erythro-5,6,7,8-tetrahydrobiopterin + L-phenylalanine + O2 = (4aS,6R)-4a-hydroxy-L-erythro-5,6,7,8-tetrahydrobiopterin + L-tyrosine [RHEA:20273]
Step 4 of 6: homogentisate 1,2-dioxygenase (EC 1.13.11.5). Genes: hmgA (FAZ97_02705, A0A7Z2G297)
  homogentisate + O2 = 4-maleylacetoacetate + H(+) [RHEA:15449]

Not placed at a step:
Other members. Genes: fahA (FAZ97_02710, A0A7Z2G290), fahA (FAZ97_18160, A0A7Z2G887)
